Tetrahydrofolate biosynthesis in Aureicoccus marinus

Class: Cofactor biosynthesis. Proteins placed by automatic annotation (unreviewed entries).

Sub-pathway: 2-amino-4-hydroxy-6-hydroxymethyl-7,8-dihydropteridine diphosphate from 7,8-dihydroneopterin triphosphate
Step 3 of 4: dihydroneopterin aldolase (EC 4.1.2.25). Genes: BST99_11480 (A0A2S7T8J9)
  7,8-dihydroneopterin = 6-hydroxymethyl-7,8-dihydropterin + glycolaldehyde [RHEA:10540]

Sub-pathway: 5,6,7,8-tetrahydrofolate from 7,8-dihydrofolate
Step 1 of 1: dihydrofolate reductase (EC 1.5.1.3). Genes: BST99_08440 (A0A2S7TBB6)
  (6S)-5,6,7,8-tetrahydrofolate + NADP(+) = 7,8-dihydrofolate + NADPH + H(+) [RHEA:15009]

Not placed at a step:
Other members. Genes: BST99_08550 (A0A2S7T876)
